Quorum sensing - Pseudoalteromonas sp. MT33b
KEGG pathway psmb02024
Organism: Pseudoalteromonas sp. MT33b (Prokaryotes > Bacteria > other Gammaproteobacteria > Pseudoalteromonas)
Projected from a reference pathway through KEGG orthologs, so not all of it need apply to this organism.
Only part of this genome's gene assignments is listed here.
Class: Cellular Processes > Cellular community - prokaryotes

Quorum sensing (QS) is a regulatory system that allows bacteria to share information about cell density and adjust gene expression accordingly. All QS bacteria produce and release chemical signal molecules called autoinducers (AIs) that increase in concentration as a function of cell density. The most commonly studied AIs belong to one of the following three categories: acylated homoserine lactones, also referred to as AI-1, used by Gram-negative bacteria; peptide signals, used by Gram-positive bacteria; and AI-2, used by both Gram-negative and Gram-positive bacteria. QS can be divided into at least 4 steps: production of AIs by the bacterial cell; release of AIs, either actively or passively, into the surrounding environment; recognition of AIs by specific receptors; and leading to changes in gene regulation once they exceed a threshold concentration. The processes controlled by QS include virulence, competence, conjugation, antibiotic production, motility, sporulation, and biofilm formation.

Genes:
* H3302_03920: GTP cyclohydrolase II [K01497; EC 3.5.4.25]
* H3302_09220: pectate lyase [K01728; EC 4.2.2.2]
* H3302_18485: long-chain-fatty-acid---CoA ligase [K01897; EC 6.2.1.3]
* fadD (H3302_19290): long-chain-fatty-acid--CoA ligase FadD [K01897; EC 6.2.1.3]
* H3302_07600: extracellular solute-binding protein [K02055]
* secA (H3302_14210): preprotein translocase subunit SecA [K03070; EC 7.4.2.8]
* secB (H3302_13245): protein-export chaperone SecB [K03071]
* secE (H3302_01655): preprotein translocase subunit SecE [K03073]
* secG (H3302_10385): preprotein translocase subunit SecG [K03075]
* secY (H3302_01380): preprotein translocase subunit SecY [K03076]
* ffh (H3302_10600): signal recognition particle protein [K03106; EC 3.6.5.4]
* ftsY (H3302_02735): signal recognition particle-docking protein FtsY [K03110]
* yajC (H3302_14530): preprotein translocase subunit YajC [K03210]
* yidC (H3302_16095): membrane protein insertase YidC [K03217]
* hfq (H3302_14800): host factor-I protein [K03666]
* ribD (H3302_12190): bifunctional diaminohydroxyphosphoribosylaminopyrimidine deaminase/5-amino-6-(5-phosphoribosylamino)uracil reductase RibD [K11752; EC 3.5.4.26, 1.1.1.193]
* H3302_04095: efflux transporter outer membrane subunit [K18139]
